Organism: Solanum tuberosum
Source: MapMan bin assignment (Mercator4 v7, UniTato)

1 (5):
Soltu.DM.05G001840, Soltu.DM.06G015670, Soltu.DM.01G007790, Soltu.DM.02G030190, Soltu.DM.01G023620

Subgroup 2 (2):
Soltu.DM.04G013110, Soltu.DM.05G008090

3 (1):
Soltu.DM.03G022720

Subgroup 4 (3):
Soltu.DM.07G012350, Soltu.DM.08G012380, Soltu.DM.09G024210

MapMan bin: 4 > 8 > 2
Identifier: 4.8.2
Parent bin: Amino acid metabolism > polyamine metabolism
Child terms with annotated genes: 4 > 8 > 2 > 1 (5); 4 > 8 > 2 > 2 (2); 4 > 8 > 2 > 3 (1); 4 > 8 > 2 > 4 (3)
